Organism: Solimonas aquatica. Proteins placed by automatic annotation (unreviewed entries).

Sub-pathway: L-methionine from S-methyl-5-thio-alpha-D-ribose 1-phosphate
Step 1 of 6: S-methyl-5-thioribose-1-phosphate isomerase (EC 5.3.1.23). Genes: mtnA (SAMN04488038_109120, A0A1H9I0I2)
  5-(methylsulfanyl)-alpha-D-ribose 1-phosphate = 5-(methylsulfanyl)-D-ribulose 1-phosphate [RHEA:19989]
  5-deoxy-alpha-D-ribose 1-phosphate = 5-deoxy-D-ribulose 1-phosphate [RHEA:61296]
Step 2 of 6: methylthioribulose 1-phosphate dehydratase (EC 4.2.1.109). Genes: mtnB (SAMN04488038_107148, A0A1H9GP02)
  5-(methylsulfanyl)-D-ribulose 1-phosphate = 5-methylsulfanyl-2,3-dioxopentyl phosphate + H2O [RHEA:15549]
Step 3 of 6: acireductone synthase (EC 3.1.3.77). Genes: mtnC (SAMN04488038_107146, A0A1H9GNT6)
  5-methylsulfanyl-2,3-dioxopentyl phosphate + H2O = 1,2-dihydroxy-5-(methylsulfanyl)pent-1-en-3-one + phosphate [RHEA:21700]
Step 5 of 6: acireductone dioxygenase (Ni(2+)-requiring) (EC 1.13.11.53); acireductone dioxygenase (Fe(2+)-requiring) (EC 1.13.11.54). Genes: mtnD (SAMN04488038_107147, A0A1H9GP43)
  1,2-dihydroxy-5-(methylsulfanyl)pent-1-en-3-one + O2 = 3-(methylsulfanyl)propanoate + CO + formate + 2 H(+) [RHEA:14161]
  1,2-dihydroxy-5-(methylsulfanyl)pent-1-en-3-one + O2 = 4-methylsulfanyl-2-oxobutanoate + formate + 2 H(+) [RHEA:24504]

Pathway: L-methionine biosynthesis via salvage pathway (amino-acid biosynthesis) in Solimonas aquatica.
